MapMan bin: Phytohormone action > signalling peptides > CRP (cysteine-rich-peptide) category > EC1-peptide activity > EC1-precursor polypeptide
Species: Fragaria vesca
Database: MapMan bin assignment (PLAZA 5.0)
Identifier: 11.10.2.5.1
Parent bin: Phytohormone action > signalling peptides > CRP (cysteine-rich-peptide) category > EC1-peptide activity

Genes assigned to this bin (8):
- FvH4_2g18910
- FvH4_1g23830
- FvH4_5g02500
- FvH4_2g13390
- FvH4_4g25660
- FvH4_2g18870
- FvH4_2g13400
- FvH4_2g18700
